# Ether lipid metabolism - Mandrillus leucophaeus (drill)
KEGG pathway mleu00565
Organism: Mandrillus leucophaeus (drill) (Eukaryotes > Animals > Mammals > Primates)
The steps and any description are KEGG's general ones. This genome's genes are matched to them by orthology.
Class: Metabolism > Lipid metabolism

[Sulfoglycolipids biosynthesis, ceramide/1-alkyl-2-acylglycerol => sulfatide/seminolipid (module M00067, complete in this genome)]
(1) N-Acylsphingosine => Galactosylceramide. UDP-alpha-D-galactose + N-Acylsphingosine <=> UDP + Galactosylceramide (R01500, EC 2.4.1.47). Catalysed by ceramide galactosyltransferase: UGT8 (105553404).
(2) Galactosylceramide => Sulfatide. 3'-Phosphoadenylyl sulfate + Galactosylceramide <=> Adenosine 3',5'-bisphosphate + Sulfatide (R04017, EC 2.8.2.11). Catalysed by galactosylceramide sulfotransferase: GAL3ST1 (105538980).
(3) New starting compound: 1-Alkyl-2-acylglycerol => Galactosyl-1-alkyl-2-acylglycerol. 1-Alkyl-2-acylglycerol + UDP-alpha-D-galactose <=> Galactosyl-1-alkyl-2-acylglycerol + UDP (R10804, EC 2.4.1.47). Catalysed by ceramide galactosyltransferase: UGT8.
(4) Galactosyl-1-alkyl-2-acylglycerol => Seminolipid. 3'-Phosphoadenylyl sulfate + Galactosyl-1-alkyl-2-acylglycerol <=> Adenosine 3',5'-bisphosphate + Seminolipid (R10805, EC 2.8.2.11). Catalysed by galactosylceramide sulfotransferase: GAL3ST1.

[Further reactions]
  1-(1-Alkenyl)-sn-glycero-3-phosphocholine => sn-Glycero-3-phosphocholine. 1-(1-Alkenyl)-sn-glycero-3-phosphocholine + H2O <=> Aldehyde + sn-Glycero-3-phosphocholine (R02745, EC 3.3.2.2). Catalysed by alkenylglycerophosphocholine hydrolase: TMEM86A (105537738), TMEM86B (105551624).
  sn-Glycero-3-phosphoethanolamine => 1-(1-Alkenyl)-sn-glycero-3-phosphoethanolamine. 1-(1-Alkenyl)-sn-glycero-3-phosphoethanolamine + H2O <=> Aldehyde + sn-Glycero-3-phosphoethanolamine (R03415, EC 3.3.2.2). Catalysed by alkenylglycerophosphocholine hydrolase: TMEM86A, TMEM86B.
  1-(1-Alkenyl)-sn-glycero-3-phosphoethanolamine => O-1-Alk-1-enyl-2-acyl-sn-glycero-3-phosphoethanolamine. Acyl-CoA + 1-(1-Alkenyl)-sn-glycero-3-phosphoethanolamine <=> CoA + O-1-Alk-1-enyl-2-acyl-sn-glycero-3-phosphoethanolamine (R04413, EC 2.3.1.121). Catalysed by lysophospholipid acyltransferase: LPCAT4 (105546030).
  O-1-Alk-1-enyl-2-acyl-sn-glycero-3-phosphoethanolamine => 1-(1-Alkenyl)-sn-glycero-3-phosphoethanolamine. O-1-Alk-1-enyl-2-acyl-sn-glycero-3-phosphoethanolamine + H2O <=> 1-(1-Alkenyl)-sn-glycero-3-phosphoethanolamine + Carboxylate (R07379, EC 3.1.1.4). Catalysed by secretory phospholipase A2: PLA2G1B (105527928), PLA2G2C (105532240), PLA2G2F (105532241), PLA2G2D (105532242), PLA2G5 (105532243), PLA2G2A (105532244), PLA2G12A (105532392), PLA2G3 (105538966), PLA2G10 (105542221), PLA2G2E (105544570), PLA2G12B (105547487); phospholipase B1, membrane-associated: PLB1 (105534056); cytosolic phospholipase A2: PLA2G4C (105532066), PLA2G4F (105546148), PLA2G4D (105546149), PLA2G4E (105546150), PLA2G4B (105546154), PLA2G4A (105553185); calcium-independent phospholipase A2: PLA2G6 (105538881); HRAS-like suppressor 3: PLAAT3 (105549074), PLAAT2 (105549076).
  1-(1-Alkenyl)-sn-glycero-3-phosphoethanolamine => 1-(1-Alkenyl)-sn-glycerol. 1-(1-Alkenyl)-sn-glycero-3-phosphoethanolamine + H2O <=> 1-(1-Alkenyl)-sn-glycerol + Ethanolamine phosphate (R07380, EC 3.1.4.-). Catalysed by ectonucleotide pyrophosphatase/phosphodiesterase family member 6: ENPP6 (105553953).
  1-(1-Alkenyl)-sn-glycero-3-phosphoethanolamine => 1-(1-Alkenyl)-sn-glycero-3-phosphate. 1-(1-Alkenyl)-sn-glycero-3-phosphoethanolamine + H2O <=> 1-(1-Alkenyl)-sn-glycero-3-phosphate + Ethanolamine (R07388, EC 3.1.4.39). Catalysed by ectonucleotide pyrophosphatase/phosphodiesterase family member 2: ENPP2 (105534293); lysophospholipase D: GDPD1 (105539129), GDPD3 (105541404).
  O-1-Alk-1-enyl-2-acyl-sn-glycero-3-phosphoethanolamine <=> 1-Alkenyl-2-acylglycerol. O-1-Alk-1-enyl-2-acyl-sn-glycero-3-phosphoethanolamine + CMP <=> 1-Alkenyl-2-acylglycerol + CDP-ethanolamine (R07384, EC 2.7.8.1). Catalysed by ethanolaminephosphotransferase: SELENOI (105534007); choline/ethanolamine phosphotransferase: CEPT1 (105554297).
  O-1-Alk-1-enyl-2-acyl-sn-glycero-3-phosphoethanolamine => 2-Acyl-1-(1-alkenyl)-sn-glycero-3-phosphate. O-1-Alk-1-enyl-2-acyl-sn-glycero-3-phosphoethanolamine + H2O <=> 2-Acyl-1-(1-alkenyl)-sn-glycero-3-phosphate + Ethanolamine (R07385, EC 3.1.4.4). Catalysed by phospholipase D1/2: PLD2 (105539968), PLD1 (105552590); phospholipase D3/4: PLD4 (105541758), PLD3 (105542342).
  1-Alkyl-2-acetyl-sn-glycerol => 2-Acetyl-1-alkyl-sn-glycero-3-phosphocholine. CDP-choline + 1-Alkyl-2-acetyl-sn-glycerol <=> CMP + 2-Acetyl-1-alkyl-sn-glycero-3-phosphocholine (R04321, EC 2.7.8.2). Catalysed by diacylglycerol cholinephosphotransferase: CHPT1 (105534469); choline/ethanolamine phosphotransferase: CEPT1.
  2-Acetyl-1-alkyl-sn-glycero-3-phosphocholine => 1-Organyl-2-lyso-sn-glycero-3-phosphocholine. 2-Acetyl-1-alkyl-sn-glycero-3-phosphocholine + H2O <=> 1-Organyl-2-lyso-sn-glycero-3-phosphocholine + Acetate (R04452, EC 3.1.1.47). Catalysed by platelet-activating factor acetylhydrolase: PAFAH2 (105540873), PLA2G7 (105544375); platelet-activating factor acetylhydrolase IB subunit alpha: PAFAH1B1 (105544685); platelet-activating factor acetylhydrolase IB subunit beta/gamma: PAFAH1B2 (105541049), PAFAH1B3 (105542529).
  1-Organyl-2-lyso-sn-glycero-3-phosphocholine => 2-Acetyl-1-alkyl-sn-glycero-3-phosphocholine. Acetyl-CoA + 1-Organyl-2-lyso-sn-glycero-3-phosphocholine <=> CoA + 2-Acetyl-1-alkyl-sn-glycero-3-phosphocholine (R03437, EC 2.3.1.67). Catalysed by lysophosphatidylcholine acyltransferase / lyso-PAF acetyltransferase: LPCAT2 (105533443), 105534731; lysophospholipid acyltransferase: LPCAT4.
  1-Organyl-2-lyso-sn-glycero-3-phosphocholine => 1-Radyl-2-acyl-sn-glycero-3-phosphocholine. Acyl-CoA + 1-Organyl-2-lyso-sn-glycero-3-phosphocholine <=> CoA + 1-Radyl-2-acyl-sn-glycero-3-phosphocholine (R03438, EC 2.3.1.23). Catalysed by lysophosphatidylcholine acyltransferase / lyso-PAF acetyltransferase: LPCAT2, 105534731.
  1-Radyl-2-acyl-sn-glycero-3-phosphocholine => 1-Organyl-2-lyso-sn-glycero-3-phosphocholine. 1-Radyl-2-acyl-sn-glycero-3-phosphocholine + H2O <=> 1-Organyl-2-lyso-sn-glycero-3-phosphocholine + Carboxylate (R07387, EC 3.1.1.4). Catalysed by secretory phospholipase A2: PLA2G1B, PLA2G2C, PLA2G2F, PLA2G2D, PLA2G5, PLA2G2A, PLA2G12A, PLA2G3, PLA2G10, PLA2G2E, PLA2G12B; phospholipase B1, membrane-associated: PLB1; cytosolic phospholipase A2: PLA2G4C, PLA2G4F, PLA2G4D, PLA2G4E, PLA2G4B, PLA2G4A; calcium-independent phospholipase A2: PLA2G6; HRAS-like suppressor 3: PLAAT3, PLAAT2.
  2-Acyl-1-alkyl-sn-glycero-3-phosphate => 1-Alkyl-2-acylglycerol. 2-Acyl-1-alkyl-sn-glycero-3-phosphate + H2O <=> 1-Alkyl-2-acylglycerol + Orthophosphate (R04162, EC 3.1.3.4). Catalysed by phospholipid phosphatase: PLPP3 (105534909), PLPP2 (105548827), PLPP1 (105551500).
  1-Alkyl-2-acylglycerol => 1-Alkyl-2-acylglycerophosphoethanolamine. CDP-ethanolamine + 1-Alkyl-2-acylglycerol <=> CMP + 1-Alkyl-2-acylglycerophosphoethanolamine (R06364, EC 2.7.8.1). Catalysed by ethanolaminephosphotransferase: SELENOI; choline/ethanolamine phosphotransferase: CEPT1.
  1-Alkyl-2-acylglycerophosphoethanolamine => O-1-Alk-1-enyl-2-acyl-sn-glycero-3-phosphoethanolamine. 1-Alkyl-2-acylglycerophosphoethanolamine + 2 Ferrocytochrome b5 + Oxygen + 2 H+ <=> O-1-Alk-1-enyl-2-acyl-sn-glycero-3-phosphoethanolamine + 2 Ferricytochrome b5 + 2 H2O (R04571, EC 1.14.19.77). Catalysed by plasmanylethanolamine desaturase: 105548949.
  1-Alkyl-2-acylglycerol => 1-Radyl-2-acyl-sn-glycero-3-phosphocholine. 1-Alkyl-2-acylglycerol + CDP-choline <=> 1-Radyl-2-acyl-sn-glycero-3-phosphocholine + CMP (R07389, EC 2.7.8.2). Catalysed by diacylglycerol cholinephosphotransferase: CHPT1; choline/ethanolamine phosphotransferase: CEPT1.
  Acylglycerone phosphate => O-Alkylglycerone phosphate. Acylglycerone phosphate + Long-chain alcohol <=> O-Alkylglycerone phosphate + Long-chain acid anion (R04311, EC 2.5.1.26). Catalysed by alkyldihydroxyacetonephosphate synthase: AGPS (105548026).

[Modules complete in this genome]
  Sulfoglycolipids biosynthesis, ceramide/1-alkyl-2-acylglycerol => sulfatide/seminolipid (M00067)
